Novobiocin biosynthesis in Methylocystis sp. (strain SC2)
Subsystem of Path2Models BMID000000142642, a genome-scale metabolic model of Methylocystis sp. (strain SC2). It holds 2 reactions and 3 genes.
The model assigns no subsystems; reactions are grouped by the KEGG pathway of their KEGG reaction, so a group may be only a fragment of its pathway. Arrows are two-way because the pipeline did not curate directions.

1. L-tyrosine:2-oxoglutarate aminotransferase (MNXR32524_i), EC 2.6.1.1, 2.6.1.5, 2.6.1.57, 2.6.1.9
   2-oxoglutarate + L-tyrosine zwitterion ⇌ 3-(4-hydroxyphenyl)pyruvate + L-glutamate  (intracellular)
   Genes: BN69_3541 or BN69_0657

2. Prephenate:NAD+ oxidoreductase(decarboxylating) (MNXR4402_i), EC 1.3.1.12, 1.3.1.43, 1.3.1.52
   prephenate + NAD(+) ⇌ NADH(2-) + CO(2) + 3-(4-hydroxyphenyl)pyruvate  (intracellular)
   Genes: BN69_0656

Genes: BN69_3541, BN69_0657, BN69_0656